One subsystem of EMBL GEMs Atopobium fossor DSM 15642, a genome-scale metabolic model of Atopobium fossor DSM 15642: 12 reactions and 5 genes.
The model file names no subsystems; reactions are grouped by the subsystem or pathway that their identifiers have in BiGG, VMH, KEGG or MetaCyc, so a group may be only a fragment of its pathway.

1. Cystathionine g lyase, EC 4.4.1.1
   L-Cystathionine + H2O -> 2-Oxobutanoate + L-Cysteine + Ammonium  (cytosol)

2. Cystathionine b-lyase, EC 4.4.1.8
   L-Cystathionine + H2O -> L-Homocysteine + Ammonium + Pyruvate  (cytosol)
   Genes: WP_028263768.1

3. Adenosylhomocysteinase, EC 3.3.1.1
   S-Adenosyl-L-homocysteine + H2O <-> Adenosine + L-Homocysteine  (cytosol)

4. S-adenosylhomocysteine nucleosidase, EC 3.2.2.9
   S-Adenosyl-L-homocysteine + H2O -> Adenine + S-Ribosyl-L-homocysteine  (cytosol)
   Genes: WP_028263356.1

5. S-ribosylhomocysteine cleavage enzyme, EC 4.4.1.21
   S-Ribosyl-L-homocysteine -> 4,5-dihydroxy-2,3-pentanedione + L-Homocysteine  (cytosol)
   Genes: WP_028263881.1

6. 4,5-dihydroxy-2,3-pentanedione cyclization (spontaneous)
   4,5-dihydroxy-2,3-pentanedione -> H2O + 4-hydroxy-5-methyl-3(2H)-furanone  (cytosol)
   Genes: none (spontaneous)

7. Cytosine 5 methyltransferase, EC 2.1.1.37
   S-Adenosyl-L-methionine + Cytosine <-> S-Adenosyl-L-homocysteine + H+ + 5-Methylcytosine  (cytosol)

8. Methionine adenosyltransferase, EC 2.5.1.6
   ATP + H2O + L-Methionine -> S-Adenosyl-L-methionine + Phosphate + Diphosphate  (cytosol)
   Genes: WP_028264145.1

9. Methionine oxidation (spontaneous)
   Hydrogen peroxide + L-Methionine -> H2O + L-Methionine Sulfoxide  (cytosol)
   Genes: none (spontaneous)

10. L-methionine-S-oxide reductase, EC 1.8.4.14
   L-Methionine Sulfoxide + Reduced thioredoxin -> H2O + L-Methionine + Oxidized thioredoxin  (cytosol)
   Genes: WP_028264476.1

11. Methionine oxidation 2 (spontaneous)
   Hydrogen peroxide + L-Methionine -> H2O + L-methionine-R-sulfoxide  (cytosol)
   Genes: none (spontaneous)

12. L-methionine-R-sulfoxide reductase, EC 1.8.4.14
   L-methionine-R-sulfoxide + Reduced thioredoxin -> H2O + L-Methionine + Oxidized thioredoxin  (cytosol)
   Genes: WP_028264476.1

Subsystem: Methionine Metabolism